L-cysteine biosynthesis in Methanospirillum purgamenti

Class: Amino-acid biosynthesis. Proteins placed by automatic annotation (unreviewed entries).

Sub-pathway: L-cysteine from L-serine
Step 1 of 2: serine O-acetyltransferase (EC 2.3.1.30). Genes: cysE (KHC33_15470, A0A8E7EJJ6)
  L-serine + acetyl-CoA = O-acetyl-L-serine + CoA [RHEA:24560]
